5-phospho-alpha-D-ribose 1-diphosphate biosynthesis in Pseudolabrys taiwanensis

Class: Metabolic intermediate biosynthesis. Proteins placed by automatic annotation (unreviewed entries).

Sub-pathway: 5-phospho-alpha-D-ribose 1-diphosphate from D-ribose 5-phosphate (route I)
Step 1 of 1: ribose-phosphate diphosphokinase (EC 2.7.6.1). Genes: prs (DW352_23725, A0A346A266)
  D-ribose 5-phosphate + ATP = 5-phospho-alpha-D-ribose 1-diphosphate + AMP + H(+) [RHEA:15609]

Sub-pathway: 5-phospho-alpha-D-ribose 1-diphosphate from D-ribose 5-phosphate (route II)
Step 3 of 3: ribose 1,5-bisphosphate phosphokinase (EC 2.7.4.23). Genes: phnN (DW352_20570, A0A346A0L3)
  alpha-D-ribose 1,5-bisphosphate + ATP = 5-phospho-alpha-D-ribose 1-diphosphate + ADP [RHEA:20109]
